Vancomycin biosynthesis in Amycolatopsis rifamycinica

Class: Antibiotic biosynthesis. Proteins placed by automatic annotation (unreviewed entries).

Other members. Genes: DV20_35905 (A0A066TUX4), DV20_07095 (A0A066U6T3), DV20_11320 (A0A066UCL5)
